MapMan bin: Carbohydrate metabolism > nucleotide sugar biosynthesis > UDP-N-acetylglucosamine biosynthesis > de novo biosynthesis
Species: Tripterygium wilfordii
Database: MapMan bin assignment (PLAZA 5.0)
Identifier: 3.13.9.1
Parent bin: Carbohydrate metabolism > nucleotide sugar biosynthesis > UDP-N-acetylglucosamine biosynthesis
Child terms with annotated genes: Carbohydrate metabolism > nucleotide sugar biosynthesis > UDP-N-acetylglucosamine biosynthesis > de novo biosynthesis > glutamine:fructose-6-phosphate amidotransferase (2); Carbohydrate metabolism > nucleotide sugar biosynthesis > UDP-N-acetylglucosamine biosynthesis > de novo biosynthesis > glucosamine 6-phosphate N-acetyltransferase (2); Carbohydrate metabolism > nucleotide sugar biosynthesis > UDP-N-acetylglucosamine biosynthesis > de novo biosynthesis > N-acetylglucosamine-phosphate mutase (1); Carbohydrate metabolism > nucleotide sugar biosynthesis > UDP-N-acetylglucosamine biosynthesis > de novo biosynthesis > UDP-N-acetylglucosamine pyrophosphorylase (2)

Carbohydrate metabolism > nucleotide sugar biosynthesis > UDP-N-acetylglucosamine biosynthesis > de novo biosynthesis > glutamine:fructose-6-phosphate amidotransferase (2):
- TWI18G0649
- TWI36G1545

Carbohydrate metabolism > nucleotide sugar biosynthesis > UDP-N-acetylglucosamine biosynthesis > de novo biosynthesis > glucosamine 6-phosphate N-acetyltransferase (2):
- TWI53G1247
- TWI77G0870

Carbohydrate metabolism > nucleotide sugar biosynthesis > UDP-N-acetylglucosamine biosynthesis > de novo biosynthesis > N-acetylglucosamine-phosphate mutase (1):
TWI81G0724

Carbohydrate metabolism > nucleotide sugar biosynthesis > UDP-N-acetylglucosamine biosynthesis > de novo biosynthesis > UDP-N-acetylglucosamine pyrophosphorylase (2):
TWI15G0787, TWI38G0647
